Glycosylphosphatidylinositol-anchor biosynthesis in Pseudomonas vancouverensis

Class: Glycolipid biosynthesis. Proteins placed by automatic annotation (unreviewed entries).

Other members. Genes: EIY72_15255 (A0A1H2PB28)
